9601 (GEMsforTrophicLevels): Isolated
Organism: Pongo abelii
149 reactions and 912 genes.

1. HMR_0024
   fatty acid-ligands + PPARA => activation-ppara  (nucleus)
   Genes: (NCOR2 and NCOR1 and ENSPPYG00000014312 and HDAC3 and TBL1X) or (CREBBP and NCOA3 and NCOA2) or (NCOR2 and SIN3A) or (SIN3A and NCOR1) or (NCOR2 and SIN3A and NCOR1 and HDAC3) or ANKRD1 or RORA or CHD9 or NR1D1 or MED1 or CARM1 or SIN3B or NCOA6 or HELZ2 or PPARA or FHL2 or FABP1 or NCOA1 or GRHL1 or SMARCD3 or TGS1 or RXRA

2. Carboxylesterase (HMR_8643), EC 3.1.1.1, 3.1.1.84, 3.1.1.56
   cocaine + H2O => benzoate + ecgonine-methyl ester + H+  (cytosol)
   Genes: CES1 or CES5A or ENSPPYG00000007434 or ENSPPYG00000007435

3. HMR_8645, EC 3.1.1.84
   cocaine + H2O => benzoate + ecgonine-methyl ester + H+  (endoplasmic reticulum)
   Genes: ENSPPYG00000007434

4. HMR_1404
   8-peroxy-docosahexaenoate + H+ <=> DHA + O2-  (cytosol)
   Evidence: PMID 10694406

5. HMR_1403
   7-peroxy-docosahexaenoate + H+ <=> DHA + O2-  (cytosol)
   Evidence: PMID 10694406

6. HMR_1405
   DHA + O2- => 10-peroxy-docosahexaenoate + H+  (cytosol)
   Evidence: PMID 10694406

7. HMR_1415
   10-peroxy-docosahexaenoate + ascorbate + O2 => 14-hydroperoxy-H4-neuroprostane + monodehydroascorbate  (cytosol)
   Evidence: PMID 12088281, 10694406

8. HMR_1428
   14-hydroperoxy-H4-neuroprostane + ascorbate <=> 14-hydroxy-E4-neuroprostane + dehydroascorbic acid + H2O  (cytosol)
   Evidence: PMID 12088281, 10694406

9. HMR_1420
   7-hydroperoxy-H4-neuroprostane + ascorbate <=> 7-hydroxy-E4-neuroprostane + dehydroascorbic acid + H2O  (cytosol)
   Evidence: PMID 10694406, 12088281

10. HMR_1421
   7-hydroperoxy-H4-neuroprostane + ascorbate <=> 7-hydroxy-D4-neuroprostane + dehydroascorbic acid + H2O  (cytosol)
   Evidence: PMID 12088281, 10694406

11. HMR_1422
   10-hydroperoxy-H4-neuroprostane + ascorbate <=> 10-hydroxy-E4-neuroprostane + dehydroascorbic acid + H2O  (cytosol)
   Evidence: PMID 12088281, 10694406

12. HMR_1423
   10-hydroperoxy-H4-neuroprostane + ascorbate <=> 10-hydroxy-D4-neuroprostane + dehydroascorbic acid + H2O  (cytosol)
   Evidence: PMID 12088281, 10694406

13. HMR_1424
   11-hydroperoxy-H4-neuroprostane + ascorbate <=> 11-hydroxy-E4-neuroprostane + dehydroascorbic acid + H2O  (cytosol)
   Evidence: PMID 10694406, 12088281

14. HMR_1425
   11-hydroperoxy-H4-neuroprostane + ascorbate <=> 11-hydroxy-D4-neuroprostane + dehydroascorbic acid + H2O  (cytosol)
   Evidence: PMID 12088281, 10694406

15. HMR_1426
   13-hydroperoxy-H4-neuroprostane + ascorbate <=> 13-hydroxy-E4-neuroprostane + dehydroascorbic acid + H2O  (cytosol)
   Evidence: PMID 12088281, 10694406

16. HMR_1429
   14-hydroperoxy-H4-neuroprostane + ascorbate <=> 14-hydroxy-D4-neuroprostane + dehydroascorbic acid + H2O  (cytosol)
   Evidence: PMID 12088281, 10694406

17. HMR_1432
   20-hydroperoxy-H4-neuroprostane + ascorbate <=> 20-hydroxy-D4-neuroprostane + dehydroascorbic acid + H2O  (cytosol)
   Evidence: PMID 12088281, 10694406

18. HMR_1433
   20-hydroperoxy-H4-neuroprostane + ascorbate <=> 20-hydroxy-E4-neuroprostane + dehydroascorbic acid + H2O  (cytosol)
   Evidence: PMID 12088281, 10694406

19. HMR_9542, EC 1.14.17.3
   dehydroascorbic acid + H2O + peptidylamidoglycolate <=> ascorbate + O2 + peptidylglycine  (cytosol)
   Genes: PAM

20. HMR_1406
   11-peroxy-docosahexaenoate + H+ <=> DHA + O2-  (cytosol)
   Evidence: PMID 10694406

21. HMR_1407
   14-peroxy-docosahexaenoate + H+ <=> DHA + O2-  (cytosol)
   Evidence: PMID 10694406

22. HMR_1408
   16-peroxy-docosahexaenoate + H+ <=> DHA + O2-  (cytosol)
   Evidence: PMID 10694406

23. HMR_1409
   17-peroxy-docosahexaenoate + H+ <=> DHA + O2-  (cytosol)
   Evidence: PMID 10694406

24. HMR_1410
   2 DHA + 3 O2 => 11-peroxy-docosahexaenoate + 4-hydroperoxy-H4-neuroprostane + H+  (cytosol)
   Evidence: PMID 12088281, 10694406

25. HMR_1418
   4-hydroperoxy-H4-neuroprostane + 2 H+ <=> 4-hydroxy-D4-neuroprostane + H2O  (cytosol)
   Evidence: PMID 12088281, 10694406

26. HMR_1419
   4-hydroperoxy-H4-neuroprostane + 2 H+ <=> 4-hydroxy-E4-neuroprostane + H2O  (cytosol)
   Evidence: PMID 12088281, 10694406

27. HMR_1411
   2 DHA + 3 O2 => 11-peroxy-docosahexaenoate + 7-hydroperoxy-H4-neuroprostane + H+  (cytosol)
   Evidence: PMID 12088281, 10694406

28. HMR_1412
   2 DHA + 3 O2 => 10-hydroperoxy-H4-neuroprostane + 14-peroxy-docosahexaenoate + H+  (cytosol)
   Evidence: PMID 12088281, 10694406

29. HMR_1413
   2 DHA + 3 O2 => 11-hydroperoxy-H4-neuroprostane + 7-peroxy-docosahexaenoate + H+  (cytosol)
   Evidence: PMID 12088281, 10694406

30. HMR_1414
   2 DHA + 3 O2 => 13-hydroperoxy-H4-neuroprostane + 17-peroxy-docosahexaenoate + H+  (cytosol)
   Evidence: PMID 12088281, 10694406

31. HMR_1427
   13-hydroperoxy-H4-neuroprostane + 2 H+ <=> 13-hydroxy-D4-neuroprostane + H2O  (cytosol)
   Evidence: PMID 12088281, 10694406

32. HMR_1416
   2 DHA + 3 O2 => 14-peroxy-docosahexaenoate + 17-hydroperoxy-H4-neuroprostane + H+  (cytosol)
   Evidence: PMID 12088281, 10694406

33. HMR_1430
   17-hydroperoxy-H4-neuroprostane + 2 H+ <=> 17-hydroxy-E4-neuroprostane + H2O  (cytosol)
   Evidence: PMID 12088281, 10694406

34. HMR_1431
   17-hydroperoxy-H4-neuroprostane + 2 H+ <=> 17-hydroxy-D4-neuroprostane + H2O  (cytosol)
   Evidence: PMID 12088281, 10694406

35. HMR_1417
   2 DHA + 3 O2 => 16-peroxy-docosahexaenoate + 20-hydroperoxy-H4-neuroprostane + H+  (cytosol)
   Evidence: PMID 12088281, 10694406

36. HMR_9464, EC 3.2.1.3, 3.2.1.10
   dextrin + H2O => dextrin(n-1) + glucose  (cytosol)
   Genes: PRRT2 or KANSL3 or SAP130 or SETD5 or SI or ENSPPYG00000018074

37. HMR_9465, EC 3.2.1.10
   H2O + isomaltose => 2 glucose  (extracellular)
   Genes: SI
   Evidence: PMID 17194452

38. HMR_9466, EC 2.7.1.-
   1-deoxy-1-(N6-lysino)-D-fructose + ATP <=> ADP + fructoselysine-3-phosphate + H+  (cytosol)
   Genes: FAM20B or FGGY or NOL9 or FN3KRP or FN3K
   Evidence: PMID 11016445

39. HMR_9467, EC 2.7.1.-
   ADP + fructoseglycine-ketone-3-phosphate + H+ <=> ATP + fructoseglycine  (cytosol)
   Genes: FAM20B or FGGY or NOL9 or FN3KRP or FN3K
   Evidence: PMID 11016445

40. HMR_9468, EC 3.4.24.16
   H2O + neurotensin => neurotensin 1-10 + neurotensin 11-13  (cytosol)
   Genes: NLN
   Evidence: PMID 11284698, 9257187, 8869556

41. HMR_9469, EC 3.4.24.15
   dynorphin A-(1-8) + H2O => dynorphin A-(1-5) + dynorphin A-(6-8)  (cytosol)
   Genes: THOP1
   Evidence: PMID 11284698, 8373360

42. HMR_9470, EC 1.1.1.14
   H+ + L-sorbose + NADH <=> L-iditol + NAD+  (cytosol)
   Genes: SORD
   Evidence: PMID 6870831

43. HMR_9471, EC 3.1.4.37
   2,3-cyclic-UMP + H2O => 3-UMP + H+  (cytosol)
   Genes: CNP
   Evidence: PMID 12225906

44. HMR_9472, EC 3.4.14.9
   H2O + neuromedin B => neuromedin B(1-3) + neuromedin B(4-10)  (cytosol)
   Genes: TPP1
   Evidence: PMID 12038963

45. HMR_9473, EC 3.4.17.1, 3.4.17.5
   H2O + neuromedin N => leucine + neuromedin N(1-4)  (cytosol)
   Genes: CPA3 or CPA2 or CPA5 or CPA1 or CPA6
   Evidence: PMID 1309362

46. HMR_9474, EC 2.1.1.6
   hippurate + SAM => H+ + O-methylhippurate + SAH  (cytosol)
   Genes: ENSPPYG00000003644 or COMT or LRTOMT
   Evidence: PMID 4436409

47. HMR_9475, EC 3.4.21.35
   2 H2O + somatostatin => alanine + glycine + somatostatin fragment 3-14  (cytosol)
   Genes: KLK1 or ENSPPYG00000010300
   Evidence: PMID 9355730

48. Hydrolysis of Alanylalanine (ALAALACNc)
   H2O + D-alanyl-D-alanine <=> 2 alanine  (cytosol)
   Genes: CNDP2 or CNDP1
   Evidence: PMID 6993048, 4919261, 20178671, 12473676

49. HMR_9476, EC 3.4.19.6
   H2O + TRH => 5-oxoproline + histidyl-prolinamide  (cytosol)
   Genes: TRHDE
   Evidence: PMID 10491199

50. HMR_9477, EC 3.4.15.1
   H2O + N-acetyl-seryl-aspartyl-lysyl-proline => lysyl-proline + N-acetyl-seryl-aspartate  (cytosol)
   Genes: ACE
   Evidence: PMID 11244003

51. HMR_9478, EC 3.4.15.-
   beta-casomorphin + H2O => beta-casomorphin (1-6) + isoleucine  (cytosol)
   Genes: ACE2
   Evidence: PMID 10969042, 11815627

52. HMR_9479, EC 3.4.15.-
   H2O + neocasomorphin => isoleucine + neocasomorphin (1-5)  (cytosol)
   Genes: ACE2
   Evidence: PMID 10969042, 11815627

53. HMR_9480, EC 3.4.15.-
   apelin-13 + H2O => apelin-(1-12) + phenylalanine  (cytosol)
   Genes: ACE2
   Evidence: PMID 11815627, 10969042, 11384769

54. HMR_9481, EC 3.4.21.39
   2 H2O + kinetensin => kinetensin 1-7 + leucine + phenylalanine  (cytosol)
   Genes: CMA1
   Evidence: PMID 1800960

55. HMR_9482, EC 3.4.17.1, 3.4.17.5
   H2O + kinetensin => kinetensin 1-8 + leucine  (cytosol)
   Genes: CPA3 or CPA2 or CPA5 or CPA1 or CPA6
   Evidence: PMID 1800960

56. HMR_9483, EC 3.4.21.59
   2 H2O + kinetensin => kinetensin 1-3 + kinetensin 4-8 + leucine  (extracellular)
   Genes: TPSD1 or LOC100294628
   Evidence: PMID 1800960

57. HMR_9484, EC 3.6.1.17
   H2O + P1,P4-bis(5-guanosyl)-tetraphosphate => GMP + GTP + 2 H+  (cytosol)
   Genes: NUDT2

58. HMR_9485, EC 3.2.1.14
   chitin + H2O => chitin(n-1) + N-acetylglucosamine  (cytosol)
   Genes: CHIT1 or CHI3L1 or LOC100436700 or ENSPPYG00000004301

59. HMR_9548, EC 3.1.4.45
   glycoprotein-N-acetyl-D-glucosaminyl-phospho-D-mannose + H2O <=> glycoprotein-phospho-D-mannose + N-acetylglucosamine  (cytosol)
   Genes: NAGPA

60. HMR_9487, EC 2.4.2.30
   (ADP-D-ribosyl)n+1-acceptor + NAD+ <=> (ADP-D-ribosyl)n-acceptor + H+ + nicotinamide  (cytosol)
   Genes: PARP1 or PARP11 or PARP2 or PARP16 or PARP6 or PARP14 or PARP15 or PARP9 or PARP3 or TIPARP or PARP8 or ZC3HAV1 or PARP12 or TNKS or PARP10

61. HMR_9490, EC 3.1.2.15
   H2O + ubiquitin C terminal thiolester => H+ + thiol + ubiquitin  (cytosol)
   Genes: USP21 or USP33 or USP1 or USP24 or USP48 or ENSPPYG00000002457 or USP47 or USP35 or USP28 or USP2 or USP5 or PAN2 or USP15 or USP44 or USP30 or USP12 or USP8 or USP3 or ENSPPYG00000006854 or USP7 or ENSPPYG00000007185 or CYLD or ENSPPYG00000007862 or USP43 or USP22 or USP36 or USP14 or USP25 or USP16 or ENSPPYG00000012289 or USP34 or USP37 or USP40 or USP4 or USP19 or USP13 or USP38 or USP49 or USP45 or USP42 or USP20 or ENSPPYG00000019955 or USP9X or USP11 or OTUD5 or USP27X or USP51 or USP26

62. HMR_9491, EC 6.3.2.19
   [protein]-L-lysine + ATP + ubiquitin => [protein]-N-ubiquityllysine + AMP + PPi  (cytosol)
   Genes: (RNF40 and RNF20) or (UBA2 and SAE1) or (RNF2 and RING1) or TRIM11 or UBE2T or COP1 or UBE2Q1 or RNF115 or TRIM33 or UBE2U or HECTD3 or RNF19B or TRIM63 or MUL1 or UBR4 or UBE4B or MIB2 or UBE2J2 or ENSPPYG00000002230 or HERC4 or UBE2D1 or HECTD2 or ENSPPYG00000002482 or NEURL1 or SYVN1 or UBE2L6 or TRIM5 or UBE4A or CBL or RNF41 or MARCHF9 or MDM2 or ENSPPYG00000004832 or UBE3B or BRAP or CHFR or CCNB1IP1 or RNF31 or HECTD1 or UBR7 or ENSPPYG00000006266 or UBE3A or HERC2 or UBR1 or NEDD4 or UBE2Q2 or STUB1 or ENSPPYG00000006946 or TRAF7 or MGRN1 or RBBP6 or ENSPPYG00000007329 or AMFR or WWP2 or RFWD3 or ENSPPYG00000007554 or UBE2G1 or RNF167 or MARCHF10 or SMURF2 or UBE2O or ENSPPYG00000008910 or RNF125 or RNF138 or NEDD4L or RNF152 or CDC34 or RNF126 or UHRF1 or MARCHF2 or CBLC or UBE2S or UBE2M or ENSPPYG00000010793 or ITCH or UBE2C or TTC3 or ENSPPYG00000011502 or RNF185 or RNF149 or SH3RF3 or ENSPPYG00000012210 or FANCL or BIRC6 or RNF144A or MARCHF7 or UBR3 or UBE2E3 or HECW2 or BARD1 or MARCHF4 or RNF25 or TRIP12 or UBE2F or ZSWIM2 or MKRN2 or DZIP3 or CBLB or RAD18 or UBA3 or UBA7 or RNF123 or UBE2E1 or UBE2E2 or HLTF or RNF13 or SIAH2 or ENSPPYG00000014680 or UBA6 or RCHY1 or HERC3 or UBE2D3 or MARCHF1 or SH3RF1 or UBE2QL1 or MARCHF6 or MARCHF11 or RNF180 or PJA2 or ENSPPYG00000015731 or UBE2B or UBE2D2 or RNF14 or SH3RF2 or NEURL1B or RNF130 or RNF182 or MYLIP or NHLRC1 or RNF144B or RNF5 or RNF8 or UBR2 or ENSPPYG00000016840 or HACE1 or RNF217 or ENSPPYG00000016994 or SHPRH or PRKN or RNF216 or SMURF1 or HECW1 or LOC100938632 or CBLL1 or NRF1 or ENSPPYG00000017997 or CNOT4 or MKRN1 or UBE3C or WWP1 or UBR5 or RNF139 or ENSPPYG00000019130 or UHRF2 or TRIM32 or LRSAM1 or MID1 or CBLL2 or UBA1 or HUWE1 or RNF128 or UBE2A or LOC100459265 or MIB1 or MYCBP2 or ENSPPYG00000029711 or ENSPPYG00000029727 or HERC1

63. HMR_9492, EC 5.2.1.8
   peptidylproline-(omega=0) <=> peptidylproline-(omega=180)  (cytosol)
   Genes: (PPIE and PPIL3 and PPWD1 and PPIL1) or LOC100452142 or PPIH or PPIF or ENSPPYG00000003112 or FKBP4 or FKBP11 or FKBP3 or ENSPPYG00000006547 or FKBP10 or PIN1 or FKBP8 or PPIL2 or FKBP1B or PPIG or FKBP7 or NKTR or PPID or CWC27 or ENSPPYG00000015720 or FKBP5 or PPIL6 or FKBP9 or ENSPPYG00000017683 or ENSPPYG00000018289 or PIN4 or ENSPPYG00000025893 or PPIL4

64. HMR_9495, EC 2.3.1.48
   CoA + H+ + histone-N6-acetyl-L-lysine <=> acetyl-CoA + histone-L-lysine  (cytosol)
   Genes: (CREBBP and NCOA3) or ENSPPYG00000002318 or OGA or KAT5 or KAT8 or KAT7 or EP300 or NCOA1 or HAT1 or KAT2B or CLOCK or ELP3 or KAT6A or GTF3C4

65. HMR_9527, EC 2.3.1.5
   acetanilide + CoA <=> acetyl-CoA + aniline  (cytosol)
   Genes: ENSPPYG00000018394 or ENSPPYG00000018395

66. HMR_9496, EC 2.3.2.13
   [protein]-L-glutamine + alkylamine => [protein]-N5-alkylglutamine + NH4+  (cytosol)
   Genes: TGM1 or TGM5 or TGM7 or TGM6 or TGM3 or TGM2 or TGM4 or F13A1 or F13B

67. HMR_9497, EC 3.6.1.29
   apppA + H2O => ADP + AMP + 2 H+  (cytosol)
   Genes: FHIT

68. HMR_9499, EC 3.1.2.22
   H2O + S-palmitoylprotein => [protein]-L-cysteine + H+ + palmitate  (cytosol)
   Genes: ENSPPYG00000001495 or PPT2

69. HMR_9498, EC 2.1.1.63
   [protein]-L-cysteine + DNA containing 6-O-methylguanine <=> [protein]-S-methyl-L-cysteine + DNA containing guanine  (cytosol)
   Genes: MGMT

70. HMR_9500, EC 2.1.1.77
   [protein]-L-isoaspartate-methyl ester + H+ + SAH <=> [protein]-L-isoaspartate + SAM  (cytosol)
   Genes: ENSPPYG00000017093

71. HMR_9501, EC 1.6.2.4
   2 ferrocytochrome C + H+ + NADP+ <=> 2 ferricytochrome C + NADPH  (cytosol)
   Genes: POR

72. HMR_9502, EC 3.4.21.26
   H2O + oxytocin => glycinamide + H+ + oxytocin 1-8  (cytosol)
   Genes: PREP

73. HMR_9503, EC 2.7.11.14
   ATP + rhodopsin => ADP + phosphorhodopsin  (cytosol)
   Genes: GRK1 or GRK7

74. HMR_9505, EC 6.3.2.25
   ADP + alpha tubulin + H+ + Pi <=> ATP + detyrosinated alpha-tubulin + tyrosine  (cytosol)
   Genes: TTLL10 or ENSPPYG00000012167 or BRPF1

75. HMR_9506, EC 3.1.3.32
   3-phosphopolynucleotide + H2O => Pi + polynucleotide  (cytosol)
   Genes: PNKP

76. HMR_9507, EC 3.1.3.33
   5-phosphopolynucleotide + H2O => Pi + polynucleotide  (cytosol)
   Genes: RNGTT

77. HMR_9508, EC 2.7.7.50
   (5)ppPur-mRNA + GTP <=> G(5)pppR-RNA + PPi  (cytosol)
   Genes: RNGTT

78. HMR_9509, EC 2.1.1.56
   G(5)pppR-RNA + SAM <=> m7G(5')pppR-RNA + SAH  (cytosol)
   Genes: RNMT

79. HMR_9510, EC 2.1.1.57
   H+ + m7G(5')pppRm-RNA (mRNA containing a 2'-O-methylpurine cap) + SAH <=> m7G(5')pppR-RNA + SAM  (cytosol)
   Genes: CMTR1

80. HMR_9511, EC 2.1.1.62
   H+ + m7G(5')pppm6Am (mRNA containing an N6,2'-O-dimethyladenosine cap) + SAH <=> m7G(5')pppAm + SAM  (cytosol)
   Genes: METTL3

81. HMR_9512, EC 2.3.1.97
   CoA + N-tetradecanoylglycylpeptide <=> glycylpeptide + myristoyl-CoA  (cytosol)
   Genes: NMT2 or NMT1

82. HMR_9513, EC 3.5.3.18
   H2O + NG,NG-dimethyl-L-arginine => citrulline + dimethylamine  (cytosol)
   Genes: DDAH1 or DDAH2

83. HMR_9514, EC 1.14.13.8
   NADPH + O2 + trimethylamine => H2O + NADP+ + trimethylamine-N-oxide  (cytosol)
   Genes: FMO4 or FMO1 or FMO2 or ENSPPYG00000000519 or FMO5

84. HMR_9515, EC 3.1.1.53
   H2O + N-acetyl-O-acetylneuraminate => acetate + N-acetylneuraminate  (cytosol)
   Genes: SIAE

85. HMR_9518, EC 2.4.2.29
   guanine + tRNA-queuine <=> queuine + tRNA-guanine  (cytosol)
   Genes: QTRT1 or QTRT2

86. HMR_9519, EC 2.1.1.214, 2.1.1.215, 2.1.1.216
   H+ + SAH + tRNA containing N2-methylguanine <=> SAM + tRNA-guanine  (cytosol)
   Genes: TRMT1L or TRMT1 or TRMT11

87. HMR_9520, EC 2.1.1.33
   SAH + tRNA containing N7-methylguanine <=> SAM + tRNA-guanine  (cytosol)
   Genes: METTL1

88. HMR_9521, EC 2.8.1.-
   H+ + SAH + tRNA containing 5-methylaminomethyl-2-thiouridylate <=> SAM + tRNA containing 5-aminomethyl-2-thiouridine  (cytosol)
   Genes: TRMU

89. HMR_9522, EC 3.1.1.29
   H2O + N-substituted aminoacyl tRNA => N-substituted amino acid + tRNA  (cytosol)
   Genes: ENSPPYG00000008614 or PTRH2 or PTRH1

90. HMR_9523, EC 2.5.1.75
   PPi + tRNA containing 6-isopentenyladenosine <=> dimethylallyl-PP + tRNA  (cytosol)
   Genes: TRIT1

91. HMR_9524, EC 5.4.99.12
   tRNA-pseudouridine <=> tRNA-uridine  (cytosol)
   Genes: PUS1

92. HMR_9525, EC 2.1.1.137
   arsenite + SAM <=> H+ + methylarsonate + SAH  (cytosol)
   Genes: AS3MT

93. HMR_9528, EC 2.7.11.15
   [beta-adrenergic-receptor] + ATP + H+ => ADP + phospho-[beta adrenergic receptor]  (cytosol)
   Genes: GRK2 or GRK3

94. HMR_9529, EC 3.5.1.28
   H2O + N-acetylmuramoyl-ala => alanine + N-acetylmuramate  (cytosol)
   Genes: PGLYRP4 or PGLYRP3 or PGLYRP2 or PGLYRP1

95. HMR_9530, EC 3.5.1.26
   H2O + N4-(acetyl-beta-D-glucosaminyl)asparagine => aspartate + H+ + N-acetyl-beta-D-glucosaminylamine  (cytosol)
   Genes: AGA

96. HMR_9531, EC 3.5.1.52
   4-N-(n-acetyl-D-glucosaminyl)-protein + H2O => N-acetyl-beta-D-glucosaminylamine + peptide-L-aspartate  (cytosol)
   Genes: NGLY1

97. HMR_9532, EC 1.14.11.16
   AKG + O2 + peptide-L-aspartate => CO2 + peptide-3-hydroxy-L-aspartate + succinate  (cytosol)
   Genes: HIF1AN or ASPH

98. HMR_9534, EC 3.5.1.4
   (indol-3-yl)acetamide + H2O => H+ + indoleacetate + NH3  (cytosol)
   Genes: FAAH2

99. HMR_9535, EC 2.7.11.4
   3-methyl-2-oxobutanoate-dehydrogenase-phosphate + ADP <=> 3-methyl-2-oxobutanoate-dehydrogenase + ATP + H+  (cytosol)
   Genes: BCKDK

100. HMR_9536, EC 3.1.4.43
   H2O + sn-glycero-3-phospho-1-inositol => glycerol + H+ + inositol-1-phosphate  (cytosol)
   Genes: ANXA3 or GDPD2

101. HMR_9537, EC 3.1.4.44
   H2O + sn-glycero-3-phospho-1-inositol => H+ + inositol + sn-glycerol-3-phosphate  (cytosol)
   Genes: GDE1

102. HMR_9538, EC 1.6.5.2, 1.10.99.2
   H+ + NADH + vitamin K <=> NAD+ + reduced vitamin K  (cytosol)
   Genes: NQO1 or NQO2

103. HMR_9541, EC 2.3.2.8
   H+ + L-arginyl-protein + tRNA(arg) <=> [protein] + L-arginyl-tRNA(arg)  (cytosol)
   Genes: ATE1

104. HMR_9577, EC 2.7.11.1, 2.7.11.8, 2.7.11.9, 2.7.11.10, 2.7.11.11, 2.7.11.12, 2.7.11.13, 2.7.11.17, 2.7.11.21, 2.7.11.22, 2.7.11.24, 2.7.11.25, 2.7.11.30, 2.7.12.1, 2.7.12.2
   [protein] + ATP => ADP + phosphoprotein  (cytosol)
   Genes: (TGFBR2 and TGFBR1) or (CHUK and IKBKB) or (TRPM7 and TRPM6) or (CSNK2A2 and CSNK2A1) or (CDK8 and CDK19) or (RAF1 and BRAF) or AKT3 or MAP3K21 or CDC42BPA or MARK1 or RPS6KC1 or NEK2 or CAMK1G or MAPKAPK2 or IKBKE or CDK18 or NUAK2 or DSTYK or NEK7 or UHMK1 or CLK2 or PRKAB2 or HIPK1 or CDC7 or PKN2 or PRKACB or PRKAA2 or MKNK1 or MAST2 or TESK2 or PLK3 or TSSK3 or MAP3K6 or RPS6KA1 or PINK1 or LOC100434526 or PRKCQ or CAMK1D or MYO3A or MASTL or MAPK8 or BMPR1A or CDK1 or PRKG1 or ENSPPYG00000002440 or SLK or STK32C or MAP3K8 or BRSK2 or RPS6KB2 or MAP3K11 or CDC42BPG or MAP4K2 or MARK2 or HIPK3 or WEE1 or STK33 or ILK or PAK1 or ATM or SIK2 or SIK3 or CHEK1 or WNK1 or ENSPPYG00000004169 or STK38L or IRAK4 or ACVRL1 or ACVR1B or AMHR2 or MAP3K12 or CDK2 or CDK4 or TBK1 or IRAK3 or DYRK2 or CDK17 or NUAK1 or MAPKAPK5 or TAOK3 or CIT or CAMKK2 or ULK1 or LATS2 or DCLK1 or CSNK1A1L or NEK5 or NEK3 or STK24 or TSSK4 or RIPK3 or PRKD1 or CDKL1 or MAP4K5 or PRKCH or MAP3K9 or NEK9 or RPS6KA5 or MOK or CDC42BPB or MARK3 or AKT1 or EIF2AK4 or BUB1B or PAK6 or MAPK6 or DAPK2 or CSNK1G1 or MAP2K1 or MAP2K5 or CLK3 or ULK3 or LRRK1 or PDPK1 or PKMYT1 or SMG1 or PLK1 or ERN2 or PRKCB or ENSPPYG00000007219 or MAPK3 or TAOK2 or CSNK2A2 or PSKH1 or MLKL or CDK10 or CAMKK1 or AURKB or MAP2K4 or MAP2K3 or NLK or NEK8 or TAOK1 or MAP3K14 or WNK4 or CDK12 or TLK2 or MAP3K3 or ERN1 or PRKCA or MAP2K6 or CDK3 or ENSPPYG00000008728 or CSNK1D or RPS6KB1 or ULK2 or PRKAR1A or ROCK1 or RIOK3 or MAPK4 or STK11 or CSNK1G2 or MKNK2 or DAPK3 or ENSPPYG00000009452 or ENSPPYG00000009493 or PRKCSH or MAST1 or PRKACA or PKN1 or MAST3 or TSSK6 or MAP4K1 or PAK4 or DYRK1B or MAP3K10 or AKT2 or MARK4 or DMPK or PRKD2 or VRK3 or PRKCG or BRSK1 or AURKC or ENSPPYG00000010585 or PAK5 or STK35 or CSNK2A1 or SGK2 or STK4 or ENSPPYG00000011097 or AURKA or HUNK or DYRK1A or RIPK4 or BCR or CHEK2 or LIMK2 or CSNK1E or PIM3 or MAPK12 or MAPK11 or MAP4K4 or BUB1 or EIF2AK3 or AAK1 or ENSPPYG00000012395 or PRKCE or MAP4K3 or CDKL4 or PRKD3 or EIF2AK2 or ROCK2 or MAP3K2 or ACVR2A or ENSPPYG00000012864 or ACVR1 or STK39 or MYO3B or TLK1 or MAP3K20 or TTN or STK17B or CLK1 or CDK15 or BMPR2 or STK36 or STK16 or SPEG or PASK or KALRN or IRAK2 or CAMK1 or PRKCD or NEK4 or MAPKAPK3 or PRKAR2A or SNRK or ULK4 or ACVR2B or OXSR1 or PIK3R4 or ATR or PRKCI or TNIK or MAP3K13 or PAK2 or ENSPPYG00000014489 or GAK or STK32B or CDKL2 or BMP2K or PRKG2 or MAPK10 or BMPR1B or CAMK2D or PLK4 or DCLK2 or NEK1 or TRIO or PRKAA1 or MAP3K1 or PLK2 or MAST4 or CDK7 or CERT1 or RIOK2 or CAMK4 or CSNK1G3 or ENSPPYG00000015785 or STK32A or CSNK1A1 or CAMK2A or STK10 or CLK4 or MAPK9 or MYLK4 or RIPK1 or PRP4K or RIOK1 or MAK or CSNK2B or WHR1 or SRPK1 or MAPK14 or MAPK13 or STK38 or CILK1 or TTK or MAP3K7 or SGK1 or MAP3K5 or LATS1 or MAP3K4 or RPS6KA2 or EIF2AK1 or LIMK1 or CAMK2B or STK17A or CDK13 or STK31 or CDK6 or CDK14 or SRPK2 or PRKAR2B or HIPK2 or WEE2 or CDK5 or FASTK or PRKAG2 or ENSPPYG00000018296 or PBK or PRKDC or MOS or SGK3 or PSKH2 or RIPK2 or STK3 or MAPK15 or MELK or TESK1 or PRKACG or DAPK1 or CDK20 or WNK2 or NEK6 or CDK9 or CDKL5 or MAP3K15 or RPS6KA3 or CASK or CDK16 or ARAF or PIM2 or WNK3 or TAF1 or RPS6KA6 or PAK3 or STK26 or PNCK or SRPK3 or IRAK1 or CAMK2G or STK25 or LRRK2 or RPS6KA4 or MAPK1 or PKN3 or VRK1

105. HMR_9578, EC 3.1.3.16
   H2O + phosphoprotein => [protein] + H+ + Pi  (cytosol)
   Genes: (PPP2R1A and PPP2R2A and PPP2CB) or DUSP10 or STYXL2 or DUSP12 or DUSP23 or RPAP2 or SSU72 or DUSP13B or DUSP29 or PPP3CB or PPP1R3C or DUSP5 or DUSP8 or PPP1CA or SSH3 or PTPMT1 or PPP2R1B or DUSP16 or PPP1R1A or CTDSP2 or DUSP6 or SSH1 or PPP1CC or CDKN3 or PPM1A or PPP4C or PHLPP2 or SSH2 or DUSP14 or ENSPPYG00000008353 or PPP1R1B or PPM1D or PPM1E or PHLPP1 or CTDP1 or PPP5C or PPP2R1A or DUSP15 or DUSP18 or DUSP2 or DUSP11 or PPM1B or ENSPPYG00000012529 or PPM1G or ENSPPYG00000012997 or ENSPPYG00000013173 or ILKAP or ENSPPYG00000013338 or PPM1M or ENSPPYG00000014016 or PPP2R3A or PPP1R2 or PPP2R2C or PPEF2 or ENSPPYG00000014923 or PPP3CA or PPP2R2B or UBLCP1 or DUSP1 or DUSP22 or EPM2A or STYXL1 or ENSPPYG00000017925 or PPP3CC or DUSP4 or DUSP26 or PPP6C or PPEF1 or DUSP21 or DUSP9 or ENSPPYG00000029704

106. HMR_9543, EC 2.3.2.5
   L-glutaminyl-peptide => 5-oxoprolyl-peptide + NH3  (cytosol)
   Genes: QPCT

107. HMR_9544, EC 1.8.4.11
   H2O + oxidized thioredoxin + peptide-L-methionine <=> peptide-L-methionine-(S)-S-oxide + thioredoxin  (cytosol)
   Genes: MSRA

108. HMR_9545, EC 1.4.3.13
   H2O + O2 + peptidyl-L-lysyl-peptide => H2O2 + NH4+ + peptidyl-allysyl-peptide  (cytosol)
   Genes: LOX or ENSPPYG00000029797

109. HMR_9546, EC 6.5.1.4
   AMP + PPi + RNA-terminal-2,3-cyclic-phosphate <=> ATP + RNA-3-terminal-phosphate  (cytosol)
   Genes: RTCA or RCL1

110. HMR_9547, EC 2.7.8.17
   lysosomal-enzyme-D-mannose + UDP-N-acetylglucosamine <=> lysosomal-enzyme-N-acetyl-D-glucosaminyl-phospho-D-mannose + UMP  (cytosol)
   Genes: GNPTAB

111. HMR_9549, EC 2.1.1.98
   H+ + peptide-2-[3-carboxy-3-(methylammonio)propyl]-L-histidine + SAH <=> peptide-2-(3-carboxy-3-aminopropyl)-L-histidine + SAM  (cytosol)
   Genes: DPH5

112. HMR_9550, EC 1.16.1.8
   2 [methionine synthase]-cob(II)alamin + NADPH + 2 SAM <=> 2 [methionine synthase]-methylcob(I)alamin + H+ + NADP+ + 2 SAH  (cytosol)
   Genes: MTRR

113. HMR_9551, EC 3.5.1.88
   formyl-L-methionyl-peptide + H2O => formate + H+ + methionyl-peptide  (cytosol)
   Genes: COG8

114. HMR_9552, EC 3.6.1.52
   diphospho-myo-inositol-polyphosphate + H2O => H+ + myo-inositol-polyphosphate + Pi  (cytosol)
   Genes: NUDT4 or NUDT3 or ENSPPYG00000020355 or ENSPPYG00000020357

115. HMR_9553, EC 1.14.11.4
   AKG + O2 + procollagen-L-lysine => CO2 + procollagen-5-hydroxy-L-lysine + succinate  (cytosol)
   Genes: PLOD1 or PLOD3 or PLOD2

116. GTP:5-Hydroxy-L-Lysine O-Phosphotransferase (HMR_9801), EC 2.7.1.81
   GTP + L-hydroxylysine <=> GDP + 5-Phosphonooxy-L-lysine  (cytosol)
   Genes: HYKK

117. 5-Phosphonooxy-L-Lysine Phospho-Lyase (HMR_9807), EC 4.2.3.134
   H2O + 5-Phosphonooxy-L-lysine => 2-aminoadipate 6-semialdehyde + H+ + NH3 + Pi  (cytosol)
   Genes: PHYKPL

118. HMR_9554, EC 3.1.1.77
   3-(acyloxy)acyl group of bacterial toxin + 2 H2O => 3-hydroxyacyl group of bacterial toxin + 2 H+ + 2 fatty acid pool  (cytosol)
   Genes: AOAH

119. HMR_9555, EC 3.2.1.21
   cis-beta-D-glucosyl-2-hydroxycinnamate + H2O => cis-2-hydroxycinnamate + glucose + H+  (cytosol)
   Genes: GBA3

120. HMR_9556, EC 3.2.1.23
   H2O + lactose-6-phosphate => lactose + Pi  (extracellular)
   Genes: LCT and GLB1L and GLB1
   Evidence: PMID 3109378

121. HMR_9557, EC 1.2.1.41
   H+ + N-acetyl-L-glutamate-5-phosphate + NADPH => N-acetyl-L-glutamate 5-semialdehyde + NADP+ + Pi  (mitochondria)
   Genes: ALDH18A1

122. HMR_9558, EC 3.1.3.18
   2-phosphoglycolate + H2O => glycolate + Pi  (cytosol)
   Genes: PGP

123. HMR_9559, EC 2.7.7.15
   CTP + H+ + N-trimethyl-2-aminoethylphosphonate => CMP-N-trimethyl-2-aminoethylphosphonate + PPi  (cytosol)
   Genes: PCYT1A or PCYT1B

124. HMR_9560, EC 2.7.7.14
   2-aminoethylphosphonate + CTP + H+ => CMP-2-aminoethylphosphonate + PPi  (cytosol)
   Genes: PCYT2

125. HMR 9561 (HMR_9561)
   H2O + retinyl palmitate => H+ + palmitate + retinol  (extracellular)
   Genes: CLPS
   Evidence: PMID 10769148, 8017323

126. HMR_9562, EC 1.4.3.6, 1.4.3.21, 1.4.3.22
   N-methylputrescine + O2 => 1-methylpyrrolinium + H+ + H2O2 + NH3  (cytosol)
   Genes: AOC3 or AOC2 or AOC1

127. HMR_9563, EC 1.2.1.3
   H2O + NAD+ + perillyl aldehyde => 2 H+ + NADH + perillic acid  (cytosol)
   Genes: ALDH9A1 or ALDH2 or ALDH3A2 or ENSPPYG00000019051 or ENSPPYG00000025927

128. HMR_9564, EC 1.2.1.4, 1.2.1.5
   H2O + NAD+ + perillyl aldehyde => 2 H+ + NADH + perillic acid  (mitochondria)
   Genes: ALDH2 or ENSPPYG00000019051 or ENSPPYG00000025927

129. HMR_9565, EC 4.2.1.18
   H2O + trans-2-methyl-5-isopropylhexa-2,5-dienoyl-CoA => 3-hydroxy-2,6-dimethyl-5-methylene-heptanoyl-CoA  (mitochondria)
   Genes: AUH

130. HMR_9566, EC 5.3.3.-, 5.3.3.8
   H2O + trans-2-methyl-5-isopropylhexa-2,5-dienoyl-CoA => 3-hydroxy-2,6-dimethyl-5-methylene-heptanoyl-CoA  (peroxisome)
   Genes: ENSPPYG00000009944 or EHHADH

131. HMR_9567, EC 4.2.1.18
   cis-2-methyl-5-isopropylhexa-2,5-dienoyl-CoA + H2O => 3-hydroxy-2,6-dimethyl-5-methylene-heptanoyl-CoA  (mitochondria)
   Genes: AUH

132. HMR_9568
   cis-2-methyl-5-isopropylhexa-2,5-dienoyl-CoA + H2O => 3-hydroxy-2,6-dimethyl-5-methylene-heptanoyl-CoA  (peroxisome)
   Genes: ENSPPYG00000009944 or EHHADH

133. HMR_9570, EC 3.6.1.17
   H2O + P1,P4-bis(5-adenosyl)-tetraphosphate => AMP + ATP + 2 H+  (cytosol)
   Genes: NUDT2

134. HMR_9571, EC 2.3.2.2
   gamma-glutamyl-beta-cyanoalanine + H2O => glutamate + H+ + L-3-cyanoalanine  (extracellular)
   Genes: GGT6 or GGT7 or LOC100441042 or LOC100441416 or LOC100448415
   Evidence: PMID 1968061

135. HMR_9572, EC 2.3.2.2
   glutamate + 2 H+ + L-3-cyanoalanine => CO2 + gamma-glutamyl-3-aminopropiononitrile + H2O  (extracellular)
   Genes: GGT6 or GGT7 or LOC100441042 or LOC100441416 or LOC100448415
   Evidence: PMID 1968061

136. HMR_9573, EC 2.4.1.17
   4-hydroxy-all-trans-retinyl-acetate + UDP-glucuronate => H+ + rac-4-hydroxy-4-O-(beta-D-glucuronide)-all-trans-retinyl-acetate + UDP  (cytosol)
   Genes: ENSPPYG00000013293 or UGT2A3 or ENSPPYG00000014786 or ENSPPYG00000014789 or LOC100447782 or ENSPPYG00000015281 or UGT3A1 or ENSPPYG00000029463
   Evidence: PMID 10702251

137. HMR_9574, EC 2.4.1.17
   4-hydroxy-all-trans-retinyl-acetate + UDP-glucuronate => H+ + rac-4-hydroxy-4-O-(beta-D-glucuronide)-all-trans-retinyl-acetate + UDP  (endoplasmic reticulum)
   Genes: ENSPPYG00000013293 or UGT2A3 or ENSPPYG00000014786 or ENSPPYG00000014789 or LOC100447782 or ENSPPYG00000015281 or UGT3A1 or ENSPPYG00000029463
   Evidence: PMID 10702251

138. HMR_9575, EC 2.1.1.13
   5-methyltetrahydropteroyltri-L-glutamate + selenohomocysteine => selenomethionine + tetrahydropteroyltri-L-glutamate  (cytosol)
   Genes: MTR

139. HMR_9579, EC 2.7.11.1
   ATP + protamine => ADP + O-phosphoprotamine  (cytosol)
   Genes: (RAF1 and BRAF) or (STK4 and STK3) or (TRPM7 and TRPM6) or (CSNK2A2 and CSNK2A1) or AKT3 or MAP3K21 or CDC42BPA or MARK1 or RPS6KC1 or NEK2 or MAPKAPK2 or NUAK2 or DSTYK or NEK7 or UHMK1 or HIPK1 or CDC7 or MKNK1 or MAST2 or TSSK3 or RPS6KA1 or PINK1 or MYO3A or MASTL or SLK or STK32C or BRSK2 or RPS6KB2 or CDC42BPG or MAP4K2 or MARK2 or HIPK3 or WEE1 or STK33 or ILK or PAK1 or ATM or SIK2 or SIK3 or CHEK1 or WNK1 or STK38L or IRAK4 or IRAK3 or NUAK1 or MAPKAPK5 or TAOK3 or CIT or ULK1 or LATS2 or DCLK1 or CSNK1A1L or NEK5 or NEK3 or STK24 or TSSK4 or RIPK3 or MAP4K5 or NEK9 or RPS6KA5 or CDC42BPB or MARK3 or AKT1 or EIF2AK4 or BUB1B or PAK6 or DAPK2 or CSNK1G1 or ULK3 or LRRK1 or PDPK1 or PKMYT1 or SMG1 or ERN2 or ENSPPYG00000007219 or TAOK2 or PSKH1 or MLKL or AURKB or NEK8 or TAOK1 or WNK4 or TLK2 or ERN1 or ENSPPYG00000008728 or CSNK1D or RPS6KB1 or ULK2 or PRKAR1A or ROCK1 or RIOK3 or CSNK1G2 or MKNK2 or DAPK3 or ENSPPYG00000009452 or PRKCSH or MAST1 or MAST3 or TSSK6 or MAP4K1 or PAK4 or AKT2 or MARK4 or DMPK or VRK3 or BRSK1 or AURKC or PAK5 or STK35 or SGK2 or ENSPPYG00000011097 or AURKA or HUNK or RIPK4 or BCR or CHEK2 or LIMK2 or CSNK1E or PIM3 or MAP4K4 or BUB1 or EIF2AK3 or AAK1 or ENSPPYG00000012395 or MAP4K3 or EIF2AK2 or ROCK2 or STK39 or MYO3B or TLK1 or TTN or STK17B or STK36 or STK16 or SPEG or PASK or KALRN or IRAK2 or NEK4 or MAPKAPK3 or PRKAR2A or SNRK or ULK4 or OXSR1 or PIK3R4 or ATR or TNIK or PAK2 or ENSPPYG00000014489 or GAK or STK32B or BMP2K or DCLK2 or NEK1 or TRIO or MAST4 or RIOK2 or CSNK1G3 or STK32A or CSNK1A1 or STK10 or MYLK4 or RIPK1 or PRP4K or RIOK1 or WHR1 or SRPK1 or STK38 or SGK1 or LATS1 or RPS6KA2 or EIF2AK1 or LIMK1 or STK17A or STK31 or SRPK2 or PRKAR2B or HIPK2 or WEE2 or ENSPPYG00000018296 or PRKDC or MOS or SGK3 or PSKH2 or RIPK2 or MELK or DAPK1 or WNK2 or NEK6 or RPS6KA3 or CASK or ARAF or PIM2 or WNK3 or TAF1 or RPS6KA6 or PAK3 or STK26 or SRPK3 or IRAK1 or LRRK2 or RPS6KA4 or ENSPPYG00000029683 or VRK1

140. Formation of Alanylalanine (HMR_9798), EC 6.3.2.4
   ATP + 2 D-alanine => ADP + H+ + Pi + D-alanyl-D-alanine  (cytosol)

141. HMR_9806, EC 5.3.4.1
   2 GSH + insulin-(SS) => GSSG + Insulin-(SH)2  (cytosol)
   Genes: PDIA2 or P4HB or ENSPPYG00000009229 or PDIA6 or PDIA5

142. HMR_9488, EC 2.7.11.19
   2 [phosphorylase B] + 4 ATP => [phosphorylase A] + 4 ADP  (cytosol)
   Genes: (PHKB and PHKA1) or CALM1 or PHKG2 or CALM3 or CALM2 or PHKA2

143. HMR_9489, EC 3.1.3.17
   [phosphorylase A] + 4 H2O => 2 [phosphorylase B] + 4 H+ + 4 Pi  (cytosol)

144. HMR_9493, EC 2.7.11.18
   [myosin light chain] + ATP => [myosin light chain]-phosphate + ADP  (cytosol)
   Genes: MYLK3 or MYLK2 or OBSL1 or MYLK or MYLK4

145. HMR_9494, EC 3.1.3.53
   [myosin light chain]-phosphate + H2O => [myosin light chain] + H+ + Pi  (cytosol)

146. HMR_9516, EC 3.1.3.43
   [pyruvate dehydrogenase (acetyl transferring)]-phosphate + H2O => [pyruvate dehydrogenase (acetyl transferring)] + Pi  (cytosol)
   Genes: PDP2 or PDP1

147. HMR_9517, EC 2.7.11.2
   [pyruvate dehydrogenase (acetyl transferring)] + ATP => [pyruvate dehydrogenase (acetyl transferring)]-phosphate + ADP + H+  (cytosol)
   Genes: PDK2 or PDK1 or PDK4 or PDK3

148. HMR_9539, EC 1.1.4.1
   H2O + oxidized dithiothreitol + vitamin K => dithiothreitol + vitamin K epoxide  (cytosol)
   Genes: VKORC1

149. HMR_9540, EC 4.4.1.16
   dithiothreitol + selenocysteine => alanine + H+ + oxidized dithiothreitol + selenide  (cytosol)
   Genes: SCLY